# Lipid metabolism > lipid droplet-associated activities > associated factor (LDIP)

Organism: Olea europaea
Source: MapMan bin assignment (PLAZA 5.0)

Genes assigned to this bin (3):
- Oeu014715.1
- Oeu029081.1
- Oeu032311.1

Identifier: 5.9.6
Parent bin: Lipid metabolism > lipid droplet-associated activities
